A KEGG organism pathway
Organism: Xanthomonas perforans (Prokaryotes > Bacteria > other Gammaproteobacteria > Xanthomonas)
Genes are placed on KEGG's reference pathway by orthology. The organism may not use every step.

Reaction sequence 1:
Step 1: Phosphoenolpyruvate + D-Erythrose 4-phosphate => 2-Dehydro-3-deoxy-D-arabino-heptonate 7-phosphate. Phosphoenolpyruvate + D-Erythrose 4-phosphate + H2O <=> 2-Dehydro-3-deoxy-D-arabino-heptonate 7-phosphate + Orthophosphate (R01826, EC 2.5.1.54). Catalysed by 3-deoxy-7-phosphoheptulonate synthase: BJD13_14160, BJD13_11770.
Step 2: 2-Dehydro-3-deoxy-D-arabino-heptonate 7-phosphate => 3-Dehydroquinate. 2-Dehydro-3-deoxy-D-arabino-heptonate 7-phosphate <=> 3-Dehydroquinate + Orthophosphate (R03083, EC 4.2.3.4). Catalysed by 3-dehydroquinate synthase: BJD13_23790.
Step 3: 3-Dehydroquinate <=> 3-Dehydroshikimate. 3-Dehydroquinate <=> 3-Dehydroshikimate + H2O (R03084, EC 4.2.1.10). Catalysed by 3-dehydroquinate dehydratase I: BJD13_17980; 3-dehydroquinate dehydratase II: BJD13_14210.
Step 4: 3-Dehydroshikimate <=> Shikimate. Shikimate + NADP+ <=> 3-Dehydroshikimate + NADPH + H+ (R02413, EC 1.1.1.25). Catalysed by shikimate dehydrogenase: BJD13_18875.
Step 5: Shikimate => Shikimate 3-phosphate. ATP + Shikimate <=> ADP + Shikimate 3-phosphate (R02412, EC 2.7.1.71). Catalysed by shikimate kinase: aroK (BJD13_23795).
Step 6: Shikimate 3-phosphate <=> 5-O-(1-Carboxyvinyl)-3-phosphoshikimate. Phosphoenolpyruvate + Shikimate 3-phosphate <=> Orthophosphate + 5-O-(1-Carboxyvinyl)-3-phosphoshikimate (R03460, EC 2.5.1.19). Catalysed by 3-phosphoshikimate 1-carboxyvinyltransferase: BJD13_08340.
Step 7: 5-O-(1-Carboxyvinyl)-3-phosphoshikimate => Chorismate. 5-O-(1-Carboxyvinyl)-3-phosphoshikimate <=> Chorismate + Orthophosphate (R01714, EC 4.2.3.5). Catalysed by chorismate synthase: BJD13_03010.

Reaction sequence 2:
Step 1: Chorismate => Anthranilate. Chorismate + Ammonia <=> Anthranilate + Pyruvate + H2O (R00985, EC 4.1.3.27). Catalysed by anthranilate synthase component I: BJD13_14500; anthranilate synthase component II: BJD13_14485. Alternatively: Chorismate + L-Glutamine <=> Anthranilate + Pyruvate + L-Glutamate (R00986, EC 4.1.3.27). Catalysed by anthranilate synthase component I: BJD13_14500; anthranilate synthase component II: BJD13_14485.
Step 2: Anthranilate <=> N-(5-Phospho-D-ribosyl)anthranilate. N-(5-Phospho-D-ribosyl)anthranilate + Diphosphate <=> Anthranilate + 5-Phospho-alpha-D-ribose 1-diphosphate (R01073, EC 2.4.2.18). Catalysed by anthranilate phosphoribosyltransferase: BJD13_14475.
Step 3: N-(5-Phospho-D-ribosyl)anthranilate <=> 1-(2-Carboxyphenylamino)-1-deoxy-D-ribulose 5-phosphate (R03509, EC 5.3.1.24). Catalysed by phosphoribosylanthranilate isomerase: BJD13_03045.
Step 4: 1-(2-Carboxyphenylamino)-1-deoxy-D-ribulose 5-phosphate <=> Indoleglycerol phosphate. 1-(2-Carboxyphenylamino)-1-deoxy-D-ribulose 5-phosphate <=> Indoleglycerol phosphate + CO2 + H2O (R03508, EC 4.1.1.48). Catalysed by indole-3-glycerol phosphate synthase: trpC (BJD13_14470).
Step 5: Indoleglycerol phosphate <=> L-Tryptophan. L-Serine + Indoleglycerol phosphate <=> L-Tryptophan + D-Glyceraldehyde 3-phosphate + H2O (R02722, EC 4.2.1.20). Catalysed by tryptophan synthase alpha chain: BJD13_03065; tryptophan synthase beta chain: BJD13_03055.

Reaction sequence 3:
Step 1: Chorismate <=> Prephenate (R01715, EC 5.4.99.5). Catalysed by chorismate mutase: BJD13_20925; chorismate mutase / prephenate dehydratase: BJD13_08345.
Step 2: Prephenate => Phenylpyruvate. Prephenate <=> Phenylpyruvate + H2O + CO2 (R01373, EC 4.2.1.51, 4.2.1.91). Catalysed by cyclohexadienyl dehydratase: BJD13_13730; chorismate mutase / prephenate dehydratase: BJD13_08345.
Step 3: Phenylpyruvate <=> L-Phenylalanine. L-Phenylalanine + 2-Oxoglutarate <=> Phenylpyruvate + L-Glutamate (R00694, EC 2.6.1.57, 2.6.1.9). Catalysed by histidinol-phosphate aminotransferase: BJD13_08460, BJD13_22040, BJD13_07200; aromatic-amino-acid transaminase: BJD13_16475.

Reaction sequence 4:
Step 1: Chorismate <=> Prephenate. Reaction R01715 (BJD13_20925, BJD13_08345), as in step 1 of reaction sequence 3.
Step 2: Prephenate <=> 3-(4-Hydroxyphenyl)pyruvate. Prephenate + NAD+ <=> 3-(4-Hydroxyphenyl)pyruvate + CO2 + NADH + H+ (R01728, EC 1.3.1.12). Catalysed by prephenate dehydrogenase: BJD13_09010.
Step 3: 3-(4-Hydroxyphenyl)pyruvate <=> L-Tyrosine. L-Tyrosine + 2-Oxoglutarate <=> 3-(4-Hydroxyphenyl)pyruvate + L-Glutamate (R00734, EC 2.6.1.57, 2.6.1.9). Catalysed by histidinol-phosphate aminotransferase: BJD13_08460, BJD13_22040, BJD13_07200; aromatic-amino-acid transaminase: BJD13_16475.

Further reactions:
  Prephenate => L-Arogenate. Oxaloacetate + L-Arogenate <=> L-Aspartate + Prephenate (R01731, EC 2.6.1.57). Catalysed by aromatic-amino-acid transaminase: BJD13_16475.
  L-Arogenate => L-Phenylalanine. L-Arogenate <=> L-Phenylalanine + H2O + CO2 (R00691, EC 4.2.1.51, 4.2.1.91). Catalysed by cyclohexadienyl dehydratase: BJD13_13730; chorismate mutase / prephenate dehydratase: BJD13_08345.
  Chorismate => 3-Hydroxybenzoate. Chorismate <=> 3-Hydroxybenzoate + Pyruvate (R10597, EC 4.1.3.45). Catalysed by chorismate lyase / 3-hydroxybenzoate synthase: BJD13_18540.
  Indoleglycerol phosphate <=> Indole. Indoleglycerol phosphate <=> Indole + D-Glyceraldehyde 3-phosphate (R02340, EC 4.2.1.20). Catalysed by tryptophan synthase alpha chain: BJD13_03065; tryptophan synthase beta chain: BJD13_03055.
  Indole => L-Tryptophan. L-Serine + Indole <=> L-Tryptophan + H2O (R00674, EC 4.2.1.20). Catalysed by tryptophan synthase alpha chain: BJD13_03065; tryptophan synthase beta chain: BJD13_03055.
  L-Phenylalanine => L-Tyrosine. Tetrahydrobiopterin + L-Phenylalanine + Oxygen <=> Dihydrobiopterin + L-Tyrosine + H2O (R01795, EC 1.14.16.1). Catalysed by phenylalanine-4-hydroxylase: BJD13_16205.

This pathway is Phenylalanine, tyrosine and tryptophan biosynthesis - Xanthomonas perforans.
KEGG pathway xpe00400
Class: Metabolism > Amino acid metabolism

Modules complete in this genome:
  Shikimate pathway, phosphoenolpyruvate + erythrose-4P => chorismate (M00022)
  Tryptophan biosynthesis, chorismate => tryptophan (M00023)
  Phenylalanine biosynthesis, chorismate => phenylpyruvate => phenylalanine (M00024)
  Tyrosine biosynthesis, chorismate => HPP => tyrosine (M00025)
